Organism: Leminorella richardii. Proteins placed by automatic annotation (unreviewed entries).

Sub-pathway: S-methyl-5-thio-alpha-D-ribose 1-phosphate from S-methyl-5'-thioadenosine (hydrolase route)
Step 1 of 2: adenosylhomocysteine nucleosidase (EC 3.2.2.9); methylthioadenosine nucleosidase (EC 3.2.2.16). Genes: mtnN (NCTC12151_02572, A0A2X4UUA9)
  S-methyl-5'-thioadenosine + H2O = 5-(methylsulfanyl)-D-ribose + adenine [RHEA:13617]
  S-adenosyl-L-homocysteine + H2O = S-(5-deoxy-D-ribos-5-yl)-L-homocysteine + adenine [RHEA:17805]
  5'-deoxyadenosine + H2O = 5-deoxy-D-ribose + adenine [RHEA:29859]

Pathway: L-methionine biosynthesis via salvage pathway (amino-acid biosynthesis) in Leminorella richardii.
